Lipoprotein biosynthesis (signal peptide cleavage) in Flavobacterium gillisiae

Class: Protein modification. Proteins placed by automatic annotation (unreviewed entries).

Other members. Genes: lspA (SAMN05443667_109154, A0A1H4ED29)
